Organism: Falsigemmobacter faecalis. Proteins placed by automatic annotation (unreviewed entries).

Member: UDP-glucose 4-epimerase (EC 5.1.3.2). Genes: galE (EG244_16730, A0A3P3DA17)
  UDP-alpha-D-glucose = UDP-alpha-D-galactose [RHEA:22168]

Pathway: galactose metabolism (carbohydrate metabolism) in Falsigemmobacter faecalis.
